A KEGG organism pathway
Organism: Gemmatirosa kalamazoonensis (Prokaryotes > Bacteria > Gemmatimonadota > Gemmatirosa)
Derived from the reference map by orthology, which does not show that the pathway is active here.

Reaction sequence 1:
1. Pimeloyl-[acyl-carrier protein] => 8-Amino-7-oxononanoate. Pimeloyl-[acyl-carrier protein] + L-Alanine <=> 8-Amino-7-oxononanoate + Acyl-carrier protein + CO2 (R10124, EC 2.3.1.47). Catalysed by 8-amino-7-oxononanoate synthase: J421_4488.
2. New starting compound: Pimeloyl-CoA => 8-Amino-7-oxononanoate. Pimeloyl-CoA + L-Alanine <=> 8-Amino-7-oxononanoate + CoA + CO2 (R03210, EC 2.3.1.47). Catalysed by 8-amino-7-oxononanoate synthase: J421_4488.
3. 8-Amino-7-oxononanoate => 7,8-Diaminononanoate. S-Adenosyl-L-methionine + 8-Amino-7-oxononanoate <=> S-Adenosyl-4-methylthio-2-oxobutanoate + 7,8-Diaminononanoate (R03231, EC 2.6.1.62). Catalysed by adenosylmethionine---8-amino-7-oxononanoate aminotransferase: J421_4489.
4. 7,8-Diaminononanoate => Dethiobiotin. ATP + 7,8-Diaminononanoate + CO2 <=> ADP + Orthophosphate + Dethiobiotin (R03182, EC 6.3.3.3). Catalysed by dethiobiotin synthetase: J421_4490.
5. Dethiobiotin => Biotin. Dethiobiotin + Sulfur donor + 2 S-Adenosyl-L-methionine + 2 e- + 2 H+ <=> Biotin + 2 L-Methionine + 2 5'-Deoxyadenosine (R01078, EC 2.8.1.6). Catalysed by biotin synthase: J421_4491.

Reaction sequence 2 (genes listed for only part of it):
1. Malonyl-[acyl-carrier protein] => Malonyl-[acp] methyl ester. S-Adenosyl-L-methionine + Malonyl-[acyl-carrier protein] <=> S-Adenosyl-L-homocysteine + Malonyl-[acp] methyl ester (R09543, EC 2.1.1.197). Catalysed by malonyl-CoA O-methyltransferase: J421_0844.
2. Malonyl-[acp] methyl ester => 3-Ketoglutaryl-[acp] methyl ester. Malonyl-[acp] methyl ester + Malonyl-[acyl-carrier protein] <=> 3-Ketoglutaryl-[acp] methyl ester + CO2 + Acyl-carrier protein (R10115, EC 2.3.1.179, 2.3.1.41). Catalysed by 3-oxoacyl-[acyl-carrier-protein] synthase I: J421_5458; 3-oxoacyl-[acyl-carrier-protein] synthase II: J421_3268, J421_4185.
3. 3-Ketoglutaryl-[acp] methyl ester => 3-Hydroxyglutaryl-[acp] methyl ester. 3-Ketoglutaryl-[acp] methyl ester + NADPH + H+ <=> 3-Hydroxyglutaryl-[acp] methyl ester + NADP+ (R10116, EC 1.1.1.100). Catalysed by 3-oxoacyl-[acyl-carrier protein] reductase: J421_1194, J421_3270, J421_3518, J421_6340.
4. 3-Hydroxyglutaryl-[acp] methyl ester => Enoylglutaryl-[acp] methyl ester. Reaction R10117. No gene is listed for this step.
5. Enoylglutaryl-[acp] methyl ester => Glutaryl-[acp] methyl ester. Enoylglutaryl-[acp] methyl ester + NADPH + H+ <=> Glutaryl-[acp] methyl ester + NADP+ (R10118, EC 1.3.1.10). Catalysed by enoyl-[acyl-carrier protein] reductase I: J421_1669.
6. Glutaryl-[acp] methyl ester => 3-Ketopimeloyl-[acp] methyl ester. Glutaryl-[acp] methyl ester + Malonyl-[acyl-carrier protein] <=> 3-Ketopimeloyl-[acp] methyl ester + CO2 + Acyl-carrier protein (R10119, EC 2.3.1.179, 2.3.1.41). Catalysed by 3-oxoacyl-[acyl-carrier-protein] synthase I: J421_5458; 3-oxoacyl-[acyl-carrier-protein] synthase II: J421_3268, J421_4185.
7. 3-Ketopimeloyl-[acp] methyl ester => 3-Hydroxypimeloyl-[acp] methyl ester. 3-Ketopimeloyl-[acp] methyl ester + NADPH + H+ <=> 3-Hydroxypimeloyl-[acp] methyl ester + NADP+ (R10120, EC 1.1.1.100). Catalysed by 3-oxoacyl-[acyl-carrier protein] reductase: J421_1194, J421_3270, J421_3518, J421_6340.
8. 3-Hydroxypimeloyl-[acp] methyl ester => Enoylpimeloyl-[acp] methyl ester. Reaction R10121. No gene is listed for this step.
9. Enoylpimeloyl-[acp] methyl ester => Pimeloyl-[acyl-carrier protein] methyl ester. Enoylpimeloyl-[acp] methyl ester + NADPH + H+ <=> Pimeloyl-[acyl-carrier protein] methyl ester + NADP+ (R10122, EC 1.3.1.10). Catalysed by enoyl-[acyl-carrier protein] reductase I: J421_1669.
10. Pimeloyl-[acyl-carrier protein] methyl ester => Pimeloyl-[acyl-carrier protein]. Reaction R09725. No gene is listed for this step.

Further reactions:
  8-Amino-7-(carboxyamino)nonanoate => Dethiobiotin. 8-Amino-7-(carboxyamino)nonanoate + ATP <=> Dethiobiotin + ADP + Orthophosphate (R12934, EC 6.3.3.3). Catalysed by dethiobiotin synthetase: J421_4490.
  Biotin => Biotinyl-5'-AMP. ATP + Biotin <=> Diphosphate + Biotinyl-5'-AMP (R01074, EC 6.3.4.15). Catalysed by BirA family transcriptional regulator, biotin operon repressor / biotin---[acetyl-CoA-carboxylase] ligase: J421_3159.
  Biotinyl-5'-AMP => Holo-[carboxylase]. Biotinyl-5'-AMP + Apo-[carboxylase] <=> AMP + Holo-[carboxylase] (R05145, EC 6.3.4.15). Catalysed by BirA family transcriptional regulator, biotin operon repressor / biotin---[acetyl-CoA-carboxylase] ligase: J421_3159.

Other genes on the map:
  J421_0795: aminotransferase class I and II [K00654; EC 2.3.1.50]

This pathway is Biotin metabolism - Gemmatirosa kalamazoonensis.
KEGG pathway gba00780
Class: Metabolism > Metabolism of cofactors and vitamins

Biotin (vitamin H or vitamin B7) is the essential cofactor of biotin-dependent carboxylases, such as pyruvate carboxylase and acetyl-CoA carboxylase. Mammals cannot synthesize biotin, while in bacteria, fungi, and plants it is synthesized from pimelate thioester through different pathways. In E. coli and many organisms, pimelate thioester is derived from malonyl-ACP. The pathway starts with the methylation to malonyl-ACP methyl ester, followed by the fatty acid chain elongation cycle to form pimeloyl-ACP methyl ester, which is then demethylated to form pimeloyl-ACP. Pimeloyl-ACP is converted to biotin through the final four steps in the biotin bicyclic ring assembly, which are conserved among biotin-producing organisms. In B. subtilis, biotin is derived from pimeloyl-ACP formed by oxidative cleavage of long-chain acyl-ACPs. Some bacteria synthesize biotin from pimeloyl-CoA derived from pimelate. Biotin is covalently attached to biotin-dependent carboxylase by biotin protein ligase, also known as holocarboxylase synthase in mammals, to form an active holocarboxylase. After degradation of the biotinylated carboxylase into biocytin, it is further degraded by biotinidase to release free biotin, which is recycled in holocarboxylase synthesis. Biotin is catabolized by beta-oxidation of the valeric acid side chain or oxidation of sulfur in the heterocyclic ring.

Modules complete in this genome:
  Biotin biosynthesis, pimeloyl-ACP/CoA => biotin (M00123)
